Protein biosynthesis > ribosome biogenesis > small ribosomal subunit (SSU) > SSU proteome > component RPS27a
Durio zibethinus, MapMan bin assignment (PLAZA 5.0)

Identifier: 17.1.3.1.29
Parent bin: Protein biosynthesis > ribosome biogenesis > small ribosomal subunit (SSU) > SSU proteome

Genes assigned to this bin (6):
- Duzib119G0001
- Duzib133G0109
- Duzib138G1069
- Duzib248G1421
- Duzib251G0806
- Duzib268G1039
